Hopanoid biosynthesis in Bacillus oleivorans

Class: Secondary metabolite biosynthesis. Proteins placed by automatic annotation (unreviewed entries).

Other members. Genes: SAMN05877753_104147 (A0A285CSU5)
